Nucleotides and nucleic acids in Clostridiisalibacter paucivorans DSM 22131
Subsystem of EMBL GEMs Clostridiisalibacter paucivorans DSM 22131, a genome-scale metabolic model of Clostridiisalibacter paucivorans DSM 22131. It holds 5 reactions and 2 genes.
The model file names no subsystems; reactions are grouped by the subsystem or pathway that their identifiers have in BiGG, VMH, KEGG or MetaCyc, so a group may be only a fragment of its pathway.

1. 3  nucleotidase  3  AMP (3NUCLE1), EC 3.1.3.6
   H2O + 3'-AMP => Adenosine + Phosphate  (cytosol)
   Genes: WP_026894056.1

2. 3  nucleotidase  3  UMP (3NUCLE2), EC 3.1.3.6
   H2O + 3'-UMP => Phosphate + Uridine  (cytosol)
   Genes: WP_026894056.1

3. 3  nucleotidase  3  cMP (3NUCLE3), EC 3.1.3.6
   H2O + 3'-cmp => Cytidine + Phosphate  (cytosol)
   Genes: WP_026894056.1

4. 3  nucleotidase  guanosine 3  phosphate (3NUCLE4), EC 3.1.3.6
   H2O + 3'-GMP => Guanosine + Phosphate  (cytosol)
   Genes: WP_026894056.1

5. Phosphoribosylaminoimidazole synthetase (PRAIS_1), EC 6.3.3.1
   ATP + 2-(Formamido)-N1-(5-phospho-D-ribosyl)acetamidine => ADP + 5-amino-1-(5-phospho-D-ribosyl)imidazole + H+ + Phosphate  (cytosol)
   Genes: WP_026895232.1

Genes: WP_026894056.1, WP_026895232.1